Organism: Zea mays
Source: MapMan bin assignment (PLAZA 5.0)

Genes assigned to this bin (12):
- LOC100285826 (lipid binding protein)
- Zm00001eb080620
- LOC103648254 (lipid transfer protein)
- LOC100192116 (putative bifunctional inhibitor/LTP/seed storage protein family)
- LOC100194231 (putative bifunctional inhibitor/LTP/seed storage protein family)
- LOC100285869 (uncharacterized LOC100285869)
- LOC100286065 (uncharacterized LOC100286065)
- LOC100281099 (uncharacterized LOC100281099)
- LOC100285219 (xylogen protein 1)
- LOC100282960 (uncharacterized LOC100282960)
- LOC100283521 (lipid transfer protein)
- LOC103640483 (non-specific lipid-transfer protein-like protein At5g64080)

MapMan bin: Cell wall organisation > cell wall proteins > hydroxyproline-rich glycoprotein activities > arabinogalactan-protein activities > Xylogen-type arabinogalactan protein (XYP/XYLP)
Identifier: 21.4.1.1.4
Parent bin: Cell wall organisation > cell wall proteins > hydroxyproline-rich glycoprotein activities > arabinogalactan-protein activities
